Organism: Spiroplasma clarkii. Proteins placed by automatic annotation (unreviewed entries).

Other members. Genes: mtnN (SCLAR_v1c05690, A0A2K8KGT7)

Pathway: L-methionine biosynthesis via salvage pathway (amino-acid biosynthesis) in Spiroplasma clarkii.
